MapMan bin: Lipid metabolism > glycerolipid biosynthesis > triacylglycerol > phospholipid:diacylglycerol acyltransferase activities
Species: Marchantia polymorpha
Database: MapMan bin assignment (PLAZA 5.0)
Identifier: 5.2.3.2
Parent bin: Lipid metabolism > glycerolipid biosynthesis > triacylglycerol
Child terms with annotated genes: Lipid metabolism > glycerolipid biosynthesis > triacylglycerol > phospholipid:diacylglycerol acyltransferase activities > phospholipid:diacylglycerol acyltransferase (PDAT) (1)

Lipid metabolism > glycerolipid biosynthesis > triacylglycerol > phospholipid:diacylglycerol acyltransferase activities > phospholipid:diacylglycerol acyltransferase (PDAT) (1):
Mapoly0008s0119
